# Meige syndrome

Organism: Mus musculus
Source: Rat Genome Database disease ontology annotations
Evidence codes: ISO sequence orthology

A cranio-facial dystonia that is accompanied by blepharospasm.

Genes annotated directly (1):
- Flt4 (FMS-like tyrosine kinase 4): ISO from ClinVar

Identifier: DOID:3982
Synonyms: Blepharospasm Oromandibular Dyskinesia; blepharospasm-oromandibular dyskinesias; Blepharospasm Oromandibular Dystonia; Blepharospasm-Oromandibular Dystonias; Blepharospasm Oromandibular Dystonia Syndrome; Blepharospasm-Oromandibular Dystonia Syndromes
Parent terms: is a cranio-facial dystonia; is a syndrome; is a basal ganglia disease
